AMP biosynthesis via salvage pathway in Ardeotis kori

Class: Purine metabolism. Proteins placed by automatic annotation (unreviewed entries).

Sub-pathway: AMP from adenine
Step 1 of 1: adenine phosphoribosyltransferase (EC 2.4.2.7). Genes: Aprt (ARDKOR_R13921, A0A7K8LJ92)
  AMP + diphosphate = 5-phospho-alpha-D-ribose 1-diphosphate + adenine [RHEA:16609]

Sub-pathway: AMP from adenosine
Step 1 of 1: adenosine kinase (EC 2.7.1.20). Genes: Adk (ARDKOR_R05183, A0A7K8L605)
  adenosine + ATP = AMP + ADP + H(+) [RHEA:20824]
